Terpenoid backbone biosynthesis - Parascardovia denticolens
KEGG pathway pdo00900
Organism: Parascardovia denticolens (Prokaryotes > Bacteria > Actinomycetota > Parascardovia)
Projected from a reference pathway through KEGG orthologs, so not all of it need apply to this organism.
Class: Metabolism > Metabolism of terpenoids and polyketides

Terpenoids, also known as isoprenoids, are a large class of natural products consisting of isoprene (C5) units. There are two biosynthetic pathways, the mevalonate pathway and the non-mevalonate pathway or the MEP/DOXP pathway, for the terpenoid building blocks: isopentenyl diphosphate (IPP) and dimethylallyl diphosphate (DMAPP). The action of prenyltransferases then generates higher-order building blocks: geranyl diphosphate (GPP), farsenyl diphosphate (FPP), and geranylgeranyl diphosphate (GGPP), which are the precursors of monoterpenoids (C10), sesquiterpenoids (C15), and diterpenoids (C20), respectively. Condensation of these building blocks gives rise to the precursors of sterols (C30) and carotenoids (C40). The MEP/DOXP pathway is absent in higher animals and fungi, but in green plants the MEP/DOXP and mevalonate pathways co-exist in separate cellular compartments. The MEP/DOXP pathway, operating in the plastids, is responsible for the formation of essential oil monoterpenes and linalyl acetate, some sesquiterpenes, diterpenes, and carotenoids and phytol. The mevalonate pathway, operating in the cytosol, gives rise to triterpenes, sterols, and most sesquiterpenes.

C10-C20 isoprenoid biosynthesis, bacteria (module M00364, complete in this genome)
1. Dimethylallyl diphosphate + Isopentenyl diphosphate => Geranyl diphosphate. Dimethylallyl diphosphate + Isopentenyl diphosphate <=> Diphosphate + Geranyl diphosphate (R01658, EC 2.5.1.1). Catalysed by geranylgeranyl diphosphate synthase, type I: PSDT_0733.
2. Geranyl diphosphate + Isopentenyl diphosphate => trans,trans-Farnesyl diphosphate. Geranyl diphosphate + Isopentenyl diphosphate <=> Diphosphate + trans,trans-Farnesyl diphosphate (R02003, EC 2.5.1.10). Catalysed by geranylgeranyl diphosphate synthase, type I: PSDT_0733.
3. trans,trans-Farnesyl diphosphate + Isopentenyl diphosphate => Geranylgeranyl diphosphate. trans,trans-Farnesyl diphosphate + Isopentenyl diphosphate <=> Diphosphate + Geranylgeranyl diphosphate (R02061, EC 2.5.1.29). Catalysed by geranylgeranyl diphosphate synthase, type I: PSDT_0733.

C5 isoprenoid biosynthesis, mevalonate pathway (module M00095, partly present)
1. Acetyl-CoA <=> Acetoacetyl-CoA. 2 Acetyl-CoA <=> CoA + Acetoacetyl-CoA (R00238, EC 2.3.1.9). Catalysed by acetyl-CoA C-acetyltransferase: PSDT_1157.
2. Acetoacetyl-CoA + Acetyl-CoA => (S)-3-Hydroxy-3-methylglutaryl-CoA. (S)-3-Hydroxy-3-methylglutaryl-CoA + CoA <=> Acetyl-CoA + H2O + Acetoacetyl-CoA (R01978, EC 2.3.3.10). Catalysed by hydroxymethylglutaryl-CoA synthase: PSDT_1155.
3. (S)-3-Hydroxy-3-methylglutaryl-CoA => (R)-Mevalonate. Reaction R02082. No gene is listed for this step.
4. (R)-Mevalonate => (R)-5-Phosphomevalonate. ATP + (R)-Mevalonate <=> ADP + (R)-5-Phosphomevalonate (R02245, EC 2.7.1.36). Catalysed by mevalonate kinase: PSDT_1532.
5. (R)-5-Phosphomevalonate => (R)-5-Diphosphomevalonate. ATP + (R)-5-Phosphomevalonate <=> ADP + (R)-5-Diphosphomevalonate (R03245, EC 2.7.4.2). Catalysed by phosphomevalonate kinase: PSDT_1530.
6. (R)-5-Diphosphomevalonate => Isopentenyl diphosphate. ATP + (R)-5-Diphosphomevalonate <=> ADP + Orthophosphate + Isopentenyl diphosphate + CO2 (R01121, EC 4.1.1.33). Catalysed by diphosphomevalonate decarboxylase: PSDT_1531.
7. Isopentenyl diphosphate <=> Dimethylallyl diphosphate (R01123, EC 5.3.3.2). Catalysed by isopentenyl-diphosphate Delta-isomerase: PSDT_1526.

Further reactions
* (S)-3-Hydroxy-3-methylglutaryl-CoA <=> (R)-Mevalonate. (R)-Mevalonate + CoA + 2 NAD+ <=> (S)-3-Hydroxy-3-methylglutaryl-CoA + 2 NADH + 2 H+ (R02081, EC 1.1.1.88). Catalysed by hydroxymethylglutaryl-CoA reductase: PSDT_1156.
* D-Glyceraldehyde 3-phosphate + Pyruvate <=> 1-Deoxy-D-xylulose 5-phosphate. Pyruvate + D-Glyceraldehyde 3-phosphate <=> 1-Deoxy-D-xylulose 5-phosphate + CO2 (R05636, EC 2.2.1.7). Catalysed by 1-deoxy-D-xylulose-5-phosphate synthase: PSDT_0439.
* 2-C-Methyl-D-erythritol 4-phosphate => 4-(Cytidine 5'-diphospho)-2-C-methyl-D-erythritol. 2-C-Methyl-D-erythritol 4-phosphate + CTP <=> 4-(Cytidine 5'-diphospho)-2-C-methyl-D-erythritol + Diphosphate (R05633, EC 2.7.7.60). Catalysed by 2-C-methyl-D-erythritol 4-phosphate cytidylyltransferase: PSDT_0216.
* trans,trans-Farnesyl diphosphate => di-trans,poly-cis-Undecaprenyl diphosphate. trans,trans-Farnesyl diphosphate + 8 Isopentenyl diphosphate <=> di-trans,poly-cis-Undecaprenyl diphosphate + 8 Diphosphate (R06447, EC 2.5.1.31). Catalysed by undecaprenyl diphosphate synthase: PSDT_0417.

Modules complete in this genome
* C10-C20 isoprenoid biosynthesis, bacteria (M00364)
* C10-C20 isoprenoid biosynthesis, archaea (M00365)
